# Protein processing in endoplasmic reticulum - Natronobacterium gregoryi
KEGG pathway nge04141
Organism: Natronobacterium gregoryi (Prokaryotes > Archaea > Methanobacteriota > Natronobacterium)
The steps and any description are KEGG's general ones. This genome's genes are matched to them by orthology.
Class: Genetic Information Processing > Folding, sorting and degradation

[Genes]
- Natgr_2218: protein translocase SEC61 complex gamma subunit, archaeal and eukaryotic [K07342]
- Natgr_3711: AAA family ATPase, CDC48 subfamily [K13525]
- Natgr_3747: AAA family ATPase, CDC48 subfamily [K13525]
- Natgr_0587: molecular chaperone (small heat shock protein) [K13993]
- Natgr_0705: molecular chaperone (small heat shock protein) [K13993]
- Natgr_1392: molecular chaperone (small heat shock protein) [K13993]
- Natgr_1665: molecular chaperone (small heat shock protein) [K13993]
- Natgr_3208: molecular chaperone (small heat shock protein) [K13993]
- Natgr_0791: translation initiation factor 2, alpha subunit (eIF-2alpha) [K03237]
